One subsystem of EMBL GEMs Streptomyces jeddahensis G25 2015, a genome-scale metabolic model of Streptomyces jeddahensis G25 2015: 115 reactions and 139 genes.
The model file names no subsystems; reactions are grouped by the subsystem or pathway that their identifiers have in BiGG, VMH, KEGG or MetaCyc, so a group may be only a fragment of its pathway.

reaction | equation | compartment | EC | gene rule | PMID
S-Propane-1,2-diol facilitated transport | (S)-Propane-1,2-diol [extracellular space] <=> (S)-Propane-1,2-diol [cytosol] | several | - | WP_067279713.1 | -
2hh24dd hydratase | H2O + 2-Hydroxyhepta-2-4-dienedioate => 2,4-Dihydroxyhept-2-enedioate | cytosol | - | WP_067282691.1 | -
2,4-dihydroxyhept-2-ene-1,7-dioic acid aldolase | 2,4-Dihydroxyhept-2-enedioate => Pyruvate + Succinic semialdehyde | cytosol | 4.1.2.52 | - | -
2-dehydro-3-deoxy-6-phosphogalactonate aldolase | 2-Dehydro-3-deoxy-D-galactonate 6-phosphate <=> Glyceraldehyde 3-phosphate + Pyruvate | cytosol | 4.1.2.55 | - | -
Tagatose-bisphosphate aldolase | D-Tagatose 1,6-biphosphate <=> Dihydroxyacetone phosphate + Glyceraldehyde 3-phosphate | cytosol | 4.1.2.40 | - | -
Rhamnulose-1-phosphate aldolase | L-Rhamnulose 1-phosphate <=> Dihydroxyacetone phosphate + L-Lactaldehyde | cytosol | 4.1.2.19 | - | -
Lactaldehyde dehydrogenase | H2O + L-Lactaldehyde + NAD+ => 2 H+ + L-Lactate + NADH | cytosol | 1.2.1.22 | WP_067272356.1 or WP_067276910.1 or WP_067279864.1 or WP_067282551.1 or WP_067282918.1 | -
Methylisocitrate lyase | Methylisocitrate <=> Pyruvate + Succinate | cytosol | 4.1.3.30 | WP_067278576.1 | -
3-oxoacid CoA-transferase (Succinyl-CoA: 3-methylbutanoate) | Succinyl-CoA + 3-Methylbutanoic acid <=> Succinate + Isovaleryl-CoA | cytosol | - | - | -
4-methyl-2-oxopentaoate dehydrogenase (ferredoxin) | 4-Methyl-2-oxopentanoate + CoA + Ferredoxin (oxidized form 4:2) <=> CO2 + H+ + Isovaleryl-CoA + Ferredoxin (reduced form 4:2) | cytosol | - | - | -
3-hydroxycinnamate hydroxylase | 3-hydroxycinnamic acid + H+ + NADH + O2 => 2,3-dihydroxicinnamic acid + H2O + NAD+ | cytosol | 1.14.13.127 | WP_067275208.1 | -
2,3-dihydroxycinnamate 1,2-dioxygenase | 2,3-dihydroxicinnamic acid + O2 => H+ + 2-hydroxy-6-ketononatrienedioate | cytosol | 1.13.11.16 | - | -
2-hydroxy-6-ketononotrienedioate hydrolase | H2O + 2-hydroxy-6-ketononatrienedioate => Fumarate + H+ + 2-Oxopent-4-enoate | cytosol | 3.7.1.14 | WP_067284525.1 | -
2-oxopent-4-enoate hydratase | H2O + 2-Oxopent-4-enoate => 4-Hydroxy-2-oxopentanoate | cytosol | 4.2.1.80 | WP_067276384.1 or WP_067281302.1 | -
4-hydroxy-2-oxopentanoate aldolase | 4-Hydroxy-2-oxopentanoate => Acetaldehyde + Pyruvate | cytosol | 4.1.3.39 | WP_067281300.1 | -
Aldehyde dehydrogenase (acetaldehyde, NAD) | Acetaldehyde + H2O + NAD+ => Acetate + 2 H+ + NADH | cytosol | 1.2.1.5 | WP_067276910.1 or WP_067277128.1 or WP_067279864.1 or WP_067281606.1 or WP_067282551.1 or WP_067282918.1 or WP_067284508.1 or WP_078067428.1 | -
Aldehyde dehydrogenase (acetaldehyde, NADP) | Acetaldehyde + H2O + NADP+ => Acetate + 2 H+ + NADPH | cytosol | 1.2.1.5 | WP_067279864.1 | -
3-(3-hydroxy-phenyl)propionate hydroxylase | 3-(3-hydroxy-phenyl)propionate + H+ + NADH + O2 => 3-(2,3-Dihydroxyphenyl)propanoate + H2O + NAD+ | cytosol | 1.14.13.127 | WP_067275208.1 | -
2,3-dihydroxypheylpropionate 1,2-dioxygenase | 3-(2,3-Dihydroxyphenyl)propanoate + O2 => H+ + 2-Hydroxy-6-oxonona-2,4-diene-1,9-dioate | cytosol | 1.13.11.16 | - | -
2-hydroxy-6-ketonona-2,4-dienedioic acid hydrolase | H2O + 2-Hydroxy-6-oxonona-2,4-diene-1,9-dioate => H+ + 2-Oxopent-4-enoate + Succinate | cytosol | 3.7.1.14 | WP_067284525.1 | -
5-dehydro-D-gluconate reductase | 5-Dehydro-D-gluconate + H+ + NADPH <=> D-Gluconate + NADP+ | cytosol | 1.1.1.69 | WP_067280151.1 | -
Gluconokinase | ATP + D-Gluconate => 6-Phospho-D-gluconate + ADP + H+ | cytosol | 2.7.1.12 | WP_067272283.1 | -
Arbutin 6-phosphate glucohydrolase | Arbutin 6-phosphate + H2O => D-Glucose 6-phosphate + Hydroquinone | cytosol | 3.2.1.86 | WP_067273467.1 or WP_067280928.1 or WP_067285404.1 | -
Phosphoglucomutase | D-Glucose 1-phosphate <=> D-Glucose 6-phosphate | cytosol | 5.4.2.5 | WP_067278627.1 or WP_067284263.1 or WP_067285583.1 | -
Alpha,alpha-trehalose-phosphate synthase (UDP-forming) | D-Glucose 6-phosphate + UDPglucose => H+ + Alpha,alpha'-Trehalose 6-phosphate + UDP | cytosol | 2.4.1.15 | WP_067272246.1 | -
Trehalose-phosphatase | H2O + Alpha,alpha'-Trehalose 6-phosphate => Phosphate + Trehalose | cytosol | 3.1.3.12 | WP_067272210.1 | -
Maltose trehalose isomerase | Trehalose <=> Maltose | cytosol | 5.4.99.16 | WP_067271226.1 or WP_067271232.1 | -
Amylomaltase (maltotriose) | Maltose + Maltotriose => D-Glucose + Maltotetraose | cytosol | 2.4.1.25 | WP_067273445.1 | -
Xylose isomerase | D-Glucose <=> D-Fructose | cytosol | 5.3.1.5 | WP_067284257.1 | -
Hexokinase (D-fructose:ATP) | ATP + D-Fructose => ADP + D-Fructose 6-phosphate + H+ | cytosol | 2.7.1.4 | WP_067271467.1 or WP_067285096.1 | -
Mannose-6-phosphate isomerase | D-Mannose 6-phosphate <=> D-Fructose 6-phosphate | cytosol | 5.3.1.8 | WP_067272662.1 or WP_067272832.1 | -
Amylomaltase (maltotetraose) | Maltose + Maltotetraose => D-Glucose + Maltopentaose | cytosol | 2.4.1.25 | WP_067273445.1 | -
Amylomaltase (maltopentaose) | Maltose + Maltopentaose => D-Glucose + Maltohexaose | cytosol | 2.4.1.25 | WP_067273445.1 | -
Amylomaltase (maltohexaose) | Maltose + Maltohexaose => D-Glucose + Maltoheptaose | cytosol | 2.4.1.25 | WP_067273445.1 | -
Maltodextrin glucosidase (maltoheptaose) | H2O + Maltoheptaose => D-Glucose + Maltohexaose | cytosol | 3.2.1.20 | WP_078067043.1 | -
Maltodextrin glucosidase (maltohexaose) | H2O + Maltohexaose => D-Glucose + Maltopentaose | cytosol | 3.2.1.20 | WP_078067043.1 | -
Maltodextrin glucosidase (maltopentaose) | H2O + Maltopentaose => D-Glucose + Maltotetraose | cytosol | 3.2.1.74 | WP_078067043.1 | -
Maltodextrin glucosidase (maltotetraose) | H2O + Maltotetraose => D-Glucose + Maltotriose | cytosol | - | WP_078067043.1 | -
Maltodextrin glucosidase (maltotriose) | H2O + Maltotriose => D-Glucose + Maltose | cytosol | 3.2.1.20 | WP_078067043.1 | -
N-acetylmuramate 6-phosphate hydrolase | N-acetylmuramate 6-phosphate + H2O => N-Acetyl-D-glucosamine 6-phosphate + D-Lactate | cytosol | 4.2.1.126 | WP_078066880.1 | -
N-acetylglucosamine-6-phosphate deacetylase | N-Acetyl-D-glucosamine 6-phosphate + H2O => Acetate + D-Glucosamine 6-phosphate | cytosol | 3.5.1.25 | WP_078066878.1 | -
Glucosamine-6-phosphate deaminase | D-Glucosamine 6-phosphate + H2O => D-Fructose 6-phosphate + Ammonium | cytosol | 3.5.99.6 | WP_067284869.1 | -
Alcohol dehydrogenase (glycerol) | D-Glyceraldehyde + H+ + NADH <=> Glycerol + NAD+ | cytosol | 1.1.1.72 | WP_067272356.1 or WP_067278776.1 | -
Glycerol kinase | ATP + Glycerol => ADP + Glycerol 3-phosphate + H+ | cytosol | 2.7.1.30 | WP_067279716.1 or WP_067283797.1 | -
Glycerol-3-phosphatase | Glycerol 3-phosphate + H2O => Glycerol + Phosphate | cytosol | 3.1.3.21 | WP_067278890.1 | -
Alcohol dehydrogenase (butanol) | NAD+ + Butanol <=> Butanal + H+ + NADH | cytosol | 1.1.1, 1.1.1.- | WP_067278776.1 | -
Aldehyde dehydrogenase (butanal, NAD) | Butanal + H2O + NAD+ => Butyrate (n-C4:0) + 2 H+ + NADH | cytosol | - | WP_067276910.1 or WP_067282918.1 | -
Aldehyde dehydrogenase (phenylacetaldehyde, NAD) | H2O + NAD+ + Phenylacetaldehyde <=> 2 H+ + NADH + Phenylacetic acid | cytosol | 1.2.1.5 | WP_067281252.1 or WP_067283682.1 | -
Phenylacetate-CoA ligase | ATP + CoA + Phenylacetic acid => AMP + Phenylacetyl-CoA + Diphosphate | cytosol | 6.2.1.30 | WP_067282023.1 | -
Ring 1,2-phenylacetyl-CoA epoxidase (NADPH) | H+ + NADPH + O2 + Phenylacetyl-CoA => H2O + NADP+ + Ring 1,2-epoxyphenylacetyl-CoA | cytosol | - | WP_067280779.1 and WP_067280780.1 and WP_067280783.1 and WP_067280786.1 and WP_067280933.1 | -
Ring 1,2-epoxyphenylacetyl-CoA isomerase (oxepin-CoA forming) | Ring 1,2-epoxyphenylacetyl-CoA <=> 2-oxepin-2(3H)-ylideneacetyl-CoA | cytosol | - | WP_067282061.1 | -
Oxepin-CoA hydrolase/ 3-oxo-5,6-dehydrosuberyl-CoA semialdehyde dehydrogenase (NADP+) | 2-oxepin-2(3H)-ylideneacetyl-CoA + 2 H2O + NADP+ => 3-oxo-5,6-dehydrosuberyl-CoA + 2 H+ + NADPH | cytosol | - | WP_067270294.1 | -
3-oxo-5,6-dehydrosuberyl-CoA thiolase | 3-oxo-5,6-dehydrosuberyl-CoA + CoA => 2,3-dehydroadipyl-CoA + Acetyl-CoA | cytosol | 2.3.1.223 | WP_067282025.1 and WP_067282061.1 | -
2,3-dehydroadipyl-CoA hydratase | 2,3-dehydroadipyl-CoA + H2O <=> (3S)-3-Hydroxyadipyl-CoA | cytosol | 4.2.1.17 | WP_067279414.1 | -
3-hydroxyadipyl-CoA dehydrogenase (NAD+) | (3S)-3-Hydroxyadipyl-CoA + NAD+ <=> H+ + NADH + 3-Oxoadipyl-CoA | cytosol | 1.1.1.35 | WP_067282568.1 or WP_067282614.1 | -
Aldehyde dehydrogenase (propanal, NADP) | H2O + NADP+ + Propanal => 2 H+ + NADPH + Propionate (n-C3:0) | cytosol | - | WP_067279864.1 | -
Propionate kinase | ADP + Propanoyl phosphate <=> ATP + Propionate (n-C3:0) | cytosol | 2.7.2.15 | WP_067272210.1 or WP_067278019.1 | -
Allantoate amidohydrolase | Allantoate + 2 H+ + 2 H2O => CO2 + 2 Ammonium + (-)-Ureidoglycolate | cytosol | 3.5.3.9 | WP_078067613.1 | -
L-arabinose isomerase | L-Arabinose <=> L-Ribulose | cytosol | 5.3.1.4 | WP_067275681.1 | -
L-ribulokinase (L-ribulose) | ATP + L-Ribulose => ADP + H+ + L-Ribulose 5-phosphate | cytosol | 2.7.1.16 | WP_067275684.1 | -
L-ribulose-phosphate 4-epimerase | L-Ribulose 5-phosphate <=> D-Xylulose 5-phosphate | cytosol | 5.1.3.4 | WP_067270958.1 or WP_067275680.1 | -
Arginine deiminase | L-Arginine + H2O => L-Citrulline + Ammonium | cytosol | 3.5.3.6 | WP_067278661.1 or WP_067279300.1 or WP_078067315.1 | -
6-phospho-beta-glucosidase | H2O + 6pgg c => D-Glucose 6-phosphate + D-Glucose | cytosol | - | WP_067273467.1 or WP_067280928.1 | -
3,5-cyclic-nucleotide phosphodiesterase | H2O + Cyclic diguanosine monophosphate => H+ + 5-Phosphoguanylyl(3->5)guanosine | cytosol | - | WP_067271533.1 or WP_067274339.1 or WP_067274821.1 or WP_067277780.1 or WP_067284664.1 or WP_067284936.1 | -
2-dehydro-3-deoxygluconokinase | 2-Dehydro-3-deoxy-D-gluconate + ATP => 2-Dehydro-3-deoxy-D-gluconate 6-phosphate + ADP + H+ | cytosol | 2.7.1.45 | WP_067277328.1 or WP_067285225.1 | -
Deoxyribokinase | ATP + Deoxyribose => 2-Deoxy-D-ribose 5-phosphate + ADP + H+ | cytosol | 2.7.1.15 | WP_067284535.1 or WP_078066840.1 or WP_078067067.1 | -
Deoxyribose-phosphate aldolase | 2-Deoxy-D-ribose 5-phosphate => Acetaldehyde + Glyceraldehyde 3-phosphate | cytosol | 4.1.2.4 | WP_067276907.1 | -
D(-)-tartrate dehydratase | D-tartrate => H2O + Oxaloacetate | cytosol | 4.2.1.81 | WP_067271262.1 | -
2-methylcitrate synthase | H2O + Oxaloacetate + Propanoyl-CoA => 2-Methylcitrate + CoA + H+ | cytosol | 2.3.3.5 | - | -
2-methylcitrate dehydratase | 2-Methylcitrate => Cis-2-Methylaconitate + H2O | cytosol | 4.2.1.79 | - | -
2-methylisocitrate dehydratase | Cis-2-Methylaconitate + H2O <=> Methylisocitrate | cytosol | 4.2.1.99 | WP_067274973.1 | -
Beta-fructofuranosidase | H2O + Sucrose 6-phosphate => D-Fructose + D-Glucose 6-phosphate | cytosol | 3.2.1.26 | WP_067274934.1 or WP_067277841.1 | -
Formyl-CoA Transferase | Formyl-CoA + Oxalate <=> Formate + Oxalyl-CoA | cytosol | 2.8.3.16 | WP_067284403.1 | -
Fructose-1-phosphate kinase | ATP + D-Fructose 1-phosphate => ADP + D-Fructose 1,6-bisphosphate + H+ | cytosol | 2.7.1.56 | WP_067272205.1 or WP_067275948.1 | -
Galactonate dehydratase | D-Galactonate => 2-Dehydro-3-deoxy-D-galactonate + H2O | cytosol | 4.2.1.6 | WP_067277297.1 | -
2-dehydro-3-deoxygalactonokinase | 2-Dehydro-3-deoxy-D-galactonate + ATP => 2-Dehydro-3-deoxy-D-galactonate 6-phosphate + ADP + H+ | cytosol | 2.7.1.58 | - | -
A-galactosidase (melibiose) | H2O + Melibiose => D-Galactose + D-Glucose | cytosol | 3.2.1.22 | WP_067273932.1 or WP_067279981.1 or WP_078067043.1 | -
Galactokinase | ATP + D-Galactose <=> ADP + Alpha-D-Galactose 1-phosphate + H+ | cytosol | 2.7.1.6 | WP_067276076.1 | -
Glucarate dehydratase | D-Glucarate => 5-Dehydro-4-deoxy-D-glucarate + H2O | cytosol | 4.2.1.40 | WP_067283288.1 or WP_067285154.1 | -
5-dehydro-4-deoxyglucarate aldolase | 5-Dehydro-4-deoxy-D-glucarate => 2-Hydroxy-3-oxopropanoate + Pyruvate | cytosol | 4.1.2.20 | - | -
Hydroxypyruvate isomerase | Hydroxypyruvate <=> 2-Hydroxy-3-oxopropanoate | cytosol | 5.3.1.22 | WP_067279185.1 or WP_067281939.1 or WP_067285278.1 | -
Tartronate semialdehyde reductase | 2-Hydroxy-3-oxopropanoate + H+ + NADH <=> (R)-Glycerate + NAD+ | cytosol | 1.1.1.60 | WP_067284412.1 or WP_067285276.1 | -
Galactitol-1-phosphate dehydrogenase | Galactitol 1-phosphate + NAD+ <=> H+ + NADH + D-Tagatose 6-phosphate | cytosol | 1.1.1.251, 1.1.1. | WP_067270545.1 or WP_067285222.1 | -
Phosphofructokinase | ATP + D-Tagatose 6-phosphate => ADP + H+ + D-Tagatose 1,6-biphosphate | cytosol | 2.7.1.56 | WP_067272205.1 | -
Hydroxypyruvate reductase (NADH) | H+ + Hydroxypyruvate + NADH => (R)-Glycerate + NAD+ | cytosol | 1.1.1.81 | WP_067272611.1 or WP_067278686.1 | -
Ketoinositol reductase | Myo-Inositol + NADP+ <=> H+ + NADPH + 2-Inosose | cytosol | - | WP_067278707.1 or WP_067284707.1 | -
B-galactosidase | H2O + Lactose => D-Galactose + D-Glucose | cytosol | 3.2.1.23 | WP_067273168.1 or WP_067273809.1 or WP_067277183.1 or WP_067283090.1 or WP_067283274.1 | -
B-galactosidase | H2O + Lactose => D-Galactose + D-Glucose | periplasm | 3.2.1.23 | WP_067273809.1 or WP_078066884.1 | -
Malate decarboxylating oxidoreductase (decarboxylating) | D-Malate + NAD+ => CO2 + NADH + Pyruvate | cytosol | 1.1.1.83 | WP_067270367.1 | -
Methylmalonyl-CoA mutase | Succinyl-CoA => (S)-Methylmalonyl-CoA | cytosol | - | WP_067281075.1 | -
Methylmalonyl-CoA epimerase | (R)-Methylmalonyl-CoA <=> (S)-Methylmalonyl-CoA | cytosol | 5.1.99.1 | WP_067273252.1 or WP_067280079.1 | -
Methylmalonyl-CoA mutase | Succinyl-CoA => (R)-Methylmalonyl-CoA | cytosol | 5.4.99.2 | WP_067281075.1 or (WP_067278333.1 and WP_067278484.1) | -
2-Oxobutanoate formate lyase | 2-Oxobutanoate + CoA => Formate + Propanoyl-CoA | cytosol | 2.3.1.54 | WP_067275958.1 or (WP_067275958.1 and WP_078067111.1) | -
Phosphate acetyltransferase | Phosphate + Propanoyl-CoA => CoA + Propanoyl phosphate | cytosol | 2.3.1.8 | - | -
Phosphoglycolate phosphatase | 2-Phosphoglycolate + H2O => Glycolate + Phosphate | cytosol | 3.1.3.18 | WP_067282633.1 or WP_067283169.1 or WP_067284203.1 | -
Glycolate oxidase | Glycolate + Ubiquinone-8 => Glyoxylate + Ubiquinol-8 | cytosol | - | WP_067277400.1 | -
Glycolate oxidase | Glycolate + Menaquinone 8 => Glyoxylate + Menaquinol 8 | cytosol | - | WP_067277400.1 | -
Glycolate oxidase | 2-Demethylmenaquinone 8 + Glycolate => 2-Demethylmenaquinol 8 + Glyoxylate | cytosol | - | WP_067277400.1 | -
Phosphomannomutase | D-Mannose 1-phosphate <=> D-Mannose 6-phosphate | cytosol | 5.4.2.8 | WP_067271041.1 or WP_067272669.1 or WP_067272832.1 or WP_067276903.1 | -
Mannose 6-phosphate phosphatase | H2O + D-Mannose 6-phosphate => D-Mannose + Phosphate | cytosol | - | WP_067280211.1 | -
Hexokinase (D-mannose:ATP) | ATP + D-Mannose => ADP + H+ + D-Mannose 6-phosphate | cytosol | 2.7.1.7 | - | -
Ribokinase | ATP + D-Ribose => ADP + H+ + Alpha-D-Ribose 5-phosphate | cytosol | 2.7.1.15 | WP_067280814.1 or WP_067284535.1 or WP_078066840.1 or WP_078067067.1 | -
L-rhamnose isomerase | L-Rhamnose <=> L-Rhamnulose | cytosol | 5.3.1.14 | WP_067280362.1 | -
Rhamnulokinase | ATP + L-Rhamnulose => ADP + H+ + L-Rhamnulose 1-phosphate | cytosol | 2.7.1.5 | WP_067280369.1 | -
Sucrose hydrolyzing enzyme | H2O + Sucrose => D-Fructose + D-Glucose | cytosol | 3.2.1.48 | WP_067274934.1 or WP_067275146.1 | -
Taurine dioxygenase | 2-Oxoglutarate + O2 + Taurine => Aminoacetaldehyde + CO2 + H+ + Sulfite + Succinate | cytosol | 1.14.11.17 | WP_067279936.1 | -
UDPglucose 4-epimerase | UDPglucose <=> UDPgalactose | cytosol | 5.1.3.2 | WP_067270555.1 or WP_067273050.1 or WP_067276073.1 or WP_067276560.1 or WP_067284572.1 or WP_067285577.1 or WP_078067743.1 | -
Xylose isomerase | D-Xylose <=> D-Xylulose | cytosol | 5.3.1.5 | WP_067284257.1 | -
Xylulokinase | ATP + D-Xylulose => ADP + H+ + D-Xylulose 5-phosphate | cytosol | 2.7.1.17 | WP_067284258.1 | -
L-xylulokinase | ATP + L-Xylulose => ADP + H+ + L-Xylulose 5-phosphate | cytosol | 2.7.1.53 | - | -
L-xylulose 5-phosphate 3-epimerase | L-Xylulose 5-phosphate => L-Ribulose 5-phosphate | cytosol | 5.1.3.22 | WP_067284396.1 | -
Gamma-glutamyl-gamma aminobutyric acid dehydrogenase | Gamma-glutamyl-gamma-butyraldehyde + H2O + NADP+ <=> Gamma-glutamyl-gamma aminobutyric acid + 2 H+ + NADPH | cytosol | 1.2.1.- | WP_067282551.1 | -
Gamma-glutamyl-gamma-aminobutyric acid hydrolase | Gamma-glutamyl-gamma aminobutyric acid + H2O => 4-Aminobutanoate + L-Glutamate | cytosol | 3.5.1.94 | - | -
Gamma glutamyl putrescine synthase | ATP + L-Glutamate + Putrescine => ADP + Gamma-glutamyl-putrescine + H+ + Phosphate | cytosol | 6.3.1.11 | - | -
Gamma glutamyl putrescine oxidase | Gamma-glutamyl-putrescine + H2O + O2 => Gamma-glutamyl-gamma-butyraldehyde + Hydrogen peroxide + Ammonium | cytosol | - | WP_067282636.1 | -

Genes: WP_067279713.1, WP_067282691.1, WP_067275208.1, WP_067280151.1, WP_067273467.1, WP_067280928.1, WP_067285404.1, WP_078066880.1, WP_078066878.1, WP_067272356.1, WP_067278776.1, WP_067281252.1, WP_067283682.1, WP_067276910.1, WP_067277128.1, WP_067279864.1, WP_067281606.1, WP_067282551.1, WP_067282918.1, WP_067284508.1, WP_078067428.1, WP_078067613.1, WP_067273445.1, WP_067275681.1, WP_067278661.1, WP_067279300.1, WP_078067315.1, WP_067271533.1, WP_067274339.1, WP_067274821.1, WP_067277780.1, WP_067284664.1, WP_067284936.1, WP_067277328.1, WP_067285225.1, WP_067279414.1, WP_067284535.1, WP_078066840.1, WP_078067067.1, WP_067276907.1, WP_067271262.1, WP_067274934.1, WP_067277841.1, WP_067284403.1, WP_067272205.1, WP_067275948.1, WP_067278890.1, WP_067284869.1, WP_067277297.1, WP_067276076.1, WP_067273932.1, WP_067279981.1, WP_078067043.1, WP_067282636.1, WP_067283288.1, WP_067285154.1, WP_067270545.1, WP_067285222.1, WP_067277400.1, WP_067279716.1, WP_067283797.1, WP_067272283.1, WP_067282568.1, WP_067282614.1, WP_067271467.1, WP_067285096.1, WP_067284525.1, WP_067281300.1, WP_067279185.1, WP_067281939.1, WP_067285278.1, WP_067272611.1, WP_067278686.1, WP_067278707.1, WP_067284707.1, WP_067273168.1, WP_067273809.1, WP_067277183.1, WP_067283090.1, WP_067283274.1, WP_078066884.1, WP_067270367.1, WP_067272662.1, WP_067272832.1, WP_067278576.1, WP_067274973.1, WP_067273252.1, WP_067280079.1, WP_067281075.1, WP_067278333.1, WP_067278484.1, WP_067280211.1, WP_067271226.1, WP_067271232.1, WP_067275958.1, WP_078067111.1, WP_067276384.1, WP_067281302.1, WP_067270294.1, WP_067282025.1, WP_067282061.1, WP_067280779.1, WP_067280780.1, WP_067280783.1, WP_067280786.1, WP_067280933.1, WP_067282023.1, WP_067282633.1, WP_067283169.1, WP_067284203.1, WP_067278627.1, WP_067284263.1, WP_067285583.1, WP_067271041.1, WP_067272669.1, WP_067276903.1, WP_067272210.1, WP_067278019.1, WP_067280814.1, WP_067275684.1, WP_067270958.1, WP_067275680.1, WP_067280362.1, WP_067280369.1, WP_067275146.1, WP_067279936.1, WP_067272246.1, WP_067284412.1, WP_067285276.1, WP_067270555.1, WP_067273050.1, WP_067276073.1, WP_067276560.1, WP_067284572.1, WP_067285577.1, WP_078067743.1, WP_067284396.1, WP_067284257.1, WP_067284258.1

Subsystem: Alternate Carbon Metabolism